Organism: Punica granatum
Source: MapMan bin assignment (PLAZA 5.0)

ATP-dependent helicase (1):
PGR004G0603

LOS4 helicase-regulatory factor (1):
PGR102G1250

Regulatory factor (1):
PGR119G2408

MapMan bin: RNA processing > messenger ribonucleoparticle (mRNP) export > mRNP remodeling
Identifier: 16.10.3
Parent bin: RNA processing > messenger ribonucleoparticle (mRNP) export
Child terms with annotated genes: RNA processing > messenger ribonucleoparticle (mRNP) export > mRNP remodeling > ATP-dependent helicase (DBP5/LOS4) (1); RNA processing > messenger ribonucleoparticle (mRNP) export > mRNP remodeling > LOS4 helicase-regulatory factor (GLE1) (1); RNA processing > messenger ribonucleoparticle (mRNP) export > mRNP remodeling > regulatory factor (LNO1) (1)
